Pathway: Terpenoid backbone biosynthesis - Staphylococcus simiae
KEGG pathway ssim00900
Organism: Staphylococcus simiae (Prokaryotes > Bacteria > Bacilli > Staphylococcus)
Projected from a reference pathway through KEGG orthologs, so not all of it need apply to this organism.
Class: Metabolism > Metabolism of terpenoids and polyketides

[C10-C20 isoprenoid biosynthesis, bacteria (module M00364, complete in this genome)]
1. Dimethylallyl diphosphate + Isopentenyl diphosphate => Geranyl diphosphate. Dimethylallyl diphosphate + Isopentenyl diphosphate <=> Diphosphate + Geranyl diphosphate (R01658, EC 2.5.1.1). Catalysed by geranylgeranyl diphosphate synthase, type II: ispA (SAMEA4384339_1413).
2. Geranyl diphosphate + Isopentenyl diphosphate => trans,trans-Farnesyl diphosphate. Geranyl diphosphate + Isopentenyl diphosphate <=> Diphosphate + trans,trans-Farnesyl diphosphate (R02003, EC 2.5.1.10). Catalysed by geranylgeranyl diphosphate synthase, type II: ispA.
3. trans,trans-Farnesyl diphosphate + Isopentenyl diphosphate => Geranylgeranyl diphosphate. trans,trans-Farnesyl diphosphate + Isopentenyl diphosphate <=> Diphosphate + Geranylgeranyl diphosphate (R02061, EC 2.5.1.29). Catalysed by geranylgeranyl diphosphate synthase, type II: ispA.

[C5 isoprenoid biosynthesis, mevalonate pathway (module M00095, partly present)]
1. Acetyl-CoA <=> Acetoacetyl-CoA. 2 Acetyl-CoA <=> CoA + Acetoacetyl-CoA (R00238, EC 2.3.1.9). Catalysed by acetyl-CoA C-acetyltransferase: 3-ketoacyl-CoA thiolase (SAMEA4384339_0311).
2. Acetoacetyl-CoA + Acetyl-CoA => (S)-3-Hydroxy-3-methylglutaryl-CoA. (S)-3-Hydroxy-3-methylglutaryl-CoA + CoA <=> Acetyl-CoA + H2O + Acetoacetyl-CoA (R01978, EC 2.3.3.10). Catalysed by hydroxymethylglutaryl-CoA synthase: mvaS (SAMEA4384339_2348).
3. (S)-3-Hydroxy-3-methylglutaryl-CoA => (R)-Mevalonate. Reaction R02082. No gene is listed for this step.
4. (R)-Mevalonate => (R)-5-Phosphomevalonate. ATP + (R)-Mevalonate <=> ADP + (R)-5-Phosphomevalonate (R02245, EC 2.7.1.36). Catalysed by mevalonate kinase: mvaK1 (SAMEA4384339_0538).
5. (R)-5-Phosphomevalonate => (R)-5-Diphosphomevalonate. ATP + (R)-5-Phosphomevalonate <=> ADP + (R)-5-Diphosphomevalonate (R03245, EC 2.7.4.2). Catalysed by phosphomevalonate kinase: mvaK2 (SAMEA4384339_0540).
6. (R)-5-Diphosphomevalonate => Isopentenyl diphosphate. ATP + (R)-5-Diphosphomevalonate <=> ADP + Orthophosphate + Isopentenyl diphosphate + CO2 (R01121, EC 4.1.1.33). Catalysed by diphosphomevalonate decarboxylase: mvaD (SAMEA4384339_0539).
7. Isopentenyl diphosphate <=> Dimethylallyl diphosphate (R01123, EC 5.3.3.2). Catalysed by isopentenyl-diphosphate Delta-isomerase: fni (SAMEA4384339_2180).

[Further reactions]
* (S)-3-Hydroxy-3-methylglutaryl-CoA <=> (R)-Mevalonate. (R)-Mevalonate + CoA + 2 NAD+ <=> (S)-3-Hydroxy-3-methylglutaryl-CoA + 2 NADH + 2 H+ (R02081, EC 1.1.1.88). Catalysed by hydroxymethylglutaryl-CoA reductase: mvaA (SAMEA4384339_2347).
* 4-(Cytidine 5'-diphospho)-2-C-methyl-D-erythritol => 2-Phospho-4-(cytidine 5'-diphospho)-2-C-methyl-D-erythritol. 4-(Cytidine 5'-diphospho)-2-C-methyl-D-erythritol + ATP <=> 2-Phospho-4-(cytidine 5'-diphospho)-2-C-methyl-D-erythritol + ADP (R05634, EC 2.7.1.148). Catalysed by 4-diphosphocytidyl-2-C-methyl-D-erythritol kinase: ispE (SAMEA4384339_0421).
* trans,trans-Farnesyl diphosphate => di-trans,poly-cis-Undecaprenyl diphosphate. trans,trans-Farnesyl diphosphate + 8 Isopentenyl diphosphate <=> di-trans,poly-cis-Undecaprenyl diphosphate + 8 Diphosphate (R06447, EC 2.5.1.31). Catalysed by undecaprenyl diphosphate synthase: uppS (SAMEA4384339_1144).
* trans,trans-Farnesyl diphosphate => all-trans-Heptaprenyl diphosphate. trans,trans-Farnesyl diphosphate + 4 Isopentenyl diphosphate <=> all-trans-Heptaprenyl diphosphate + 4 Diphosphate (R09247, EC 2.5.1.30). Catalysed by heptaprenyl diphosphate synthase component 1: SAMEA4384339_1367; heptaprenyl diphosphate synthase component 2: hepT (SAMEA4384339_1365).

[Modules complete in this genome]
* C10-C20 isoprenoid biosynthesis, bacteria (M00364)
